Pathway: RNA degradation - Congregibacter brevis
KEGG pathway cbrv03018
Organism: Congregibacter brevis (Prokaryotes > Bacteria > other Gammaproteobacteria > Congregibacter)
Derived from the reference map by orthology, which does not show that the pathway is active here.
Only part of this genome's gene assignments is listed here.
Class: Genetic Information Processing > Folding, sorting and degradation

The correct processing, quality control and turnover of cellular RNA molecules are critical to many aspects in the expression of genetic information. In eukaryotes, two major pathways of mRNA decay exist and both pathways are initiated by poly(A) shortening of the mRNA. In the 5' to 3' pathway, this is followed by decapping which then permits the 5' to 3' exonucleolytic degradation of transcripts. In the 3' to 5' pathway, the exosome, a large multisubunit complex, plays a key role. The exosome exists in archaeal cells, too. In bacteria, endoribonuclease E, a key enzyme involved in RNA decay and processing, organizes a protein complex called degradosome. RNase E or R interacts with the phosphate-dependent exoribonuclease polynucleotide phosphorylase, DEAD-box helicases, and additional factors in the RNA-degrading complex.

## Genes
- ppk1 (R0137_12545): polyphosphate kinase [K00937; EC 2.7.4.1]
- pnp (R0137_05620): polyribonucleotide nucleotidyltransferase [K00962; EC 2.7.7.8]
- pcnB (R0137_05660): poly(A) polymerase [K00970; EC 2.7.7.19]
- eno (R0137_08940): enolase 1/2/3 [K01689; EC 4.2.1.11]
- rho (R0137_04680): transcription termination factor Rho [K03628]
- recQ (R0137_07885): ATP-dependent DNA helicase RecQ [K03654; EC 5.6.2.4]
- hfq (R0137_16535): host factor-I protein [K03666]
- rhlB (R0137_07050): ATP-dependent RNA helicase RhlB [K03732; EC 5.6.2.7]
- dnaK (R0137_15130): molecular chaperone DnaK [K04043]
- groL (R0137_14830): chaperonin GroEL [K04077; EC 5.6.1.7]
- rne (R0137_11320): ribonuclease E [K08300; EC 3.1.26.12]
- rnr (R0137_16380): ribonuclease R [K12573; EC 3.1.13.1]
- ppk2 (R0137_00875): polyphosphate kinase [K22468; EC 2.7.4.34]
- ppk2 (R0137_13610): polyphosphate kinase [K22468; EC 2.7.4.34]
